One subsystem of MMR (Mouse-GEM), a genome-scale metabolic model of Mus musculus: 15 reactions and 19 genes.

- arachidonate + O2 => 12(R)-HPETE in the cytosol. HMR_8545 (EC 1.13.11.-), encoded by Alox12b.
- NAD+ + prostaglandin E1 => (13E)-11alpha-hydroxy-9,15-dioxoprost-13-enoate + H+ + NADH in the cytosol. HMR_8546 (EC 1.1.1.184, 1.1.1.232), encoded by Cbr1 or Cbr3 or Dhrs4.
- H2O + leukotriene C4 <=> glycine + leukotriene F4 in the cytosol. HMR_8547, no gene assigned.
- H2O + LTD4 <=> glycine + leukotriene E4 in the cytosol. HMR_8552, no gene assigned.
- H2O + leukotriene F4 <=> glutamate + leukotriene E4 in the cytosol. HMR_8549, no gene assigned.
- GSH + leukotriene A4 => leukotriene C4 in the endoplasmic reticulum. HMR_8550 (EC 4.4.1.20), encoded by Ltc4s.
- H2O + leukotriene C4 <=> glutamate + LTD4 in the endoplasmic reticulum. HMR_8548 (EC 2.3.2.2), encoded by Ggt1 or Ggt5 or Ggt6 or Ggt7.
- arachidonate + H+ + NADPH + O2 => 12-hydroxy-arachidonate + H2O + NADP+ in the endoplasmic reticulum. HMR_8554 (EC 1.14.14.1), encoded by Cyp2f2.
- arachidonate + H+ + NADPH + O2 => 18-hydroxy-arachidonate + H2O + NADP+ in the endoplasmic reticulum. HMR_8555 (EC 1.14.14.1), encoded by Cyp4f15.
- arachidonate + H+ + NADPH + O2 => 10-HETE + H2O + NADP+ in the endoplasmic reticulum. HMR_8556 (EC 1.14.14.1), encoded by Cyp4f14.
- arachidonate + H+ + NADPH + 2 O2 => H2O + NADP+ + prostaglandin H2 in the cytosol. HMR_8557 (EC 1.14.99.1), encoded by Ptgs1 or Ptgs2.
- arachidonate + H+ + NADPH + 2 O2 => H2O + NADP+ + prostaglandin H2 in the endoplasmic reticulum. HMR_8558 (EC 1.14.99.1), encoded by Ptgs1 or Ptgs2.
- prostaglandin D2 <=> prostaglandin H2 in the endoplasmic reticulum. HMR_8559 (EC 5.3.99.2), encoded by Hpgds or Ptgds.
- prostaglandin E2 <=> prostaglandin H2 in the endoplasmic reticulum. HMR_8560 (EC 5.3.99.3), encoded by Ptges or Ptges2 or Ptges3.
- 20-OH-LTB4 + O2 => 20-COOH-LTB4 + H2O in the endoplasmic reticulum. HMR_8561, no gene assigned.

Subsystem: Eicosanoid metabolism